MapMan bin: Cell cycle organisation > organellar DNA replication > DNA recombination > recombination mediator (Whirly)
Species: Triticum turgidum
Database: MapMan bin assignment (PLAZA 5.0)
Identifier: 13.5.7.1
Parent bin: Cell cycle organisation > organellar DNA replication > DNA recombination

Genes assigned to this bin (4):
TRITD6Av1G044040, TRITD7Av1G027650, TRITD6Bv1G056490, TRITD4Av1G232630
